(R)-pantothenate biosynthesis in Kribbella flavida DSM 17836

Class: Cofactor biosynthesis. Proteins placed by automatic annotation (unreviewed entries).

Sub-pathway: (R)-pantoate from 3-methyl-2-oxobutanoate
Step 1 of 2: 3-methyl-2-oxobutanoate hydroxymethyltransferase (EC 2.1.2.11). Genes: panB (Kfla_2613, D2PXN9)
  (6R)-5,10-methylene-5,6,7,8-tetrahydrofolate + 3-methyl-2-oxobutanoate + H2O = 2-dehydropantoate + (6S)-5,6,7,8-tetrahydrofolate [RHEA:11824]
Step 2 of 2: 2-dehydropantoate 2-reductase (EC 1.1.1.169). Genes: Kfla_1888 (D2PPM0)
  (R)-pantoate + NADP(+) = 2-dehydropantoate + NADPH + H(+) [RHEA:16233]

Sub-pathway: beta-alanine from L-aspartate
Step 1 of 1: aspartate 1-decarboxylase (EC 4.1.1.11). Genes: panD (Kfla_1213, D2Q402)
  L-aspartate + H(+) = beta-alanine + CO2 [RHEA:19497]

Sub-pathway: (R)-pantothenate from (R)-pantoate and beta-alanine
Step 1 of 1: pantoate--beta-alanine ligase (AMP-forming) (EC 6.3.2.1). Genes: panC (Kfla_6447, D2PY76)
  (R)-pantoate + beta-alanine + ATP = (R)-pantothenate + AMP + diphosphate + H(+) [RHEA:10912]
